Mismatch repair - Euhalothece natronophila
KEGG pathway enn03430
Organism: Euhalothece natronophila (Prokaryotes > Bacteria > Cyanobacteriota > Euhalothece)
Derived from the reference map by orthology, which does not show that the pathway is active here.
Only part of this genome's gene assignments is listed here.
Class: Genetic Information Processing > Replication and repair

Genes
ligA (FRE64_15405): NAD-dependent DNA ligase LigA [K01972; EC 6.5.1.2]
FRE64_01865: DNA polymerase III subunit alpha [K02337; EC 2.7.7.7]
FRE64_14915: trans-splicing intein-formed DNA polymerase III subunit alpha C-terminal partner DnaE-C [K02337; EC 2.7.7.7]
FRE64_15530: DNA polymerase III subunit beta [K02338; EC 2.7.7.7]
holA (FRE64_03415): DNA polymerase III subunit delta [K02340; EC 2.7.7.7]
FRE64_00940: DNA polymerase III subunit delta' [K02341; EC 2.7.7.7]
dnaX (FRE64_01645): DNA polymerase III subunit gamma/tau [K02343; EC 2.7.7.7]
mutS (FRE64_07480): DNA mismatch repair protein MutS [K03555]
mutL (FRE64_07275): DNA mismatch repair protein MutL [K03572]
pcrA (FRE64_12280): DNA helicase PcrA [K03657; EC 5.6.2.4]
FRE64_13745: ATP-dependent helicase [K03657; EC 5.6.2.4]
FRE64_16570: AAA family ATPase [K03657; EC 5.6.2.4]
FRE64_09165: DNA adenine methylase [K06223; EC 2.1.1.72]
recJ (FRE64_07745): single-stranded-DNA-specific exonuclease [K07462; EC 3.1.-.-]
recJ (FRE64_10925): single-stranded-DNA-specific exonuclease [K07462; EC 3.1.-.-]
